# Polyketide sugar unit biosynthesis - Haloimpatiens sporogenes
KEGG pathway hspg00523
Organism: Haloimpatiens sporogenes (Prokaryotes > Bacteria > Clostridia > Haloimpatiens)
The steps and any description are KEGG's general ones. This genome's genes are matched to them by orthology.
Only part of this genome's gene assignments is listed here.
Class: Metabolism > Metabolism of terpenoids and polyketides

Reactions:
dTDP-glucose => dTDP-4-oxo-6-deoxy-D-glucose. dTDP-glucose <=> dTDP-4-oxo-6-deoxy-D-glucose + H2O (R06513, EC 4.2.1.46). Catalysed by dTDP-glucose 4,6-dehydratase: rfbB (ACER0A_002845).
